A KEGG organism pathway
Organism: Candidatus Cardinium hertigii (Prokaryotes > Bacteria > Bacteroidota > Cardinium)
Genes are placed on KEGG's reference pathway by orthology. The organism may not use every step.

Interactions and regulation (reference wiring, genes placed by orthology)
Key: -> activation, -| inhibition, => induced expression, =| repressed expression, --- binding, -+- dissociation, ..> indirect effect, -/- lost interaction, ... state change.
lpxA -> KDO2-lipid A

Genes
degQ (DK880_01010): Periplasmic pH-dependent serine endoprotease DegQ [K04771; EC 3.4.21.107]
DK880_00963: hypothetical protein [K12340]
lpxA (DK880_00645): Acyl-[acyl-carrier-protein]--UDP-N-acetylglucosamine O-acyltransferase [K00677; EC 2.3.1.129]

Name of this pathway: Cationic antimicrobial peptide (CAMP) resistance - Candidatus Cardinium hertigii
KEGG pathway cher01503
Class: Human Diseases > Drug resistance: antimicrobial

Cationic antimicrobial peptides (CAMPs) play an important role in host defense against microbial infection and are key components of the innate immune response. These are found among all classes of life ranging from prokaryotes to humans. In addition to the natural peptides, thousands of synthetic variants have been produced. CAMPs weaken the integrity of the bacterial inner and outer membranes and subsequently kill bacterial cells. On the other hand, bacteria have developed a number of mechanisms against CAMPs. These resistance mechanisms include decreased affinity to CAMPs by substitution of anionic cell surface constituents with cationic molecules; biosynthesis and crosslinking of cell envelope components; external trapping mechanisms that bind or neutralize the CAMPs by direct secretion of proteins, or the release of CAMPs binding molecules from the host cell surface; membrane efflux pumps; and production of peptidases.
